Organism: Hordeum vulgare
Source: MapMan bin assignment (PLAZA 5.0)

Nitrogen assimilation (39):
Horvu_MOREX_7H01G520700, Horvu_MOREX_3H01G291100, Horvu_MOREX_2H01G151500, Horvu_MOREX_3H01G373100, Horvu_MOREX_3H01G208100, Horvu_MOREX_6H01G039000, Horvu_MOREX_4H01G102400, Horvu_MOREX_7H01G566900, Horvu_MOREX_6H01G023800, Horvu_MOREX_3H01G205000, Horvu_MOREX_6H01G038800, Horvu_MOREX_6H01G457900, Horvu_MOREX_1H01G343600, Horvu_MOREX_5H01G689300, Horvu_MOREX_6H01G316300, Horvu_MOREX_6H01G498600, Horvu_MOREX_3H01G392400, Horvu_MOREX_3H01G440200, Horvu_MOREX_6H01G506200, Horvu_MOREX_6H01G542800, Horvu_MOREX_6H01G040700, Horvu_MOREX_6H01G038900, Horvu_MOREX_7H01G591500, Horvu_MOREX_6H01G040500, Horvu_MOREX_6H01G040600,
Horvu_MOREX_6H01G040800, Horvu_MOREX_1H01G343400, Horvu_MOREX_1H01G352400, Horvu_MOREX_2H01G690100, Horvu_MOREX_5H01G012000, Horvu_MOREX_4H01G047300, Horvu_MOREX_5H01G616700, Horvu_MOREX_6H01G316400, Horvu_MOREX_6H01G039900, Horvu_MOREX_6H01G038700, Horvu_MOREX_2H01G567400, Horvu_MOREX_7H01G404500, Horvu_MOREX_4H01G377200, Horvu_MOREX_6H01G022700

Sulfur assimilation (7):
Horvu_MOREX_1H01G417300, Horvu_MOREX_2H01G031100, Horvu_MOREX_2H01G255200, Horvu_MOREX_2H01G314900, Horvu_MOREX_4H01G401300, Horvu_MOREX_5H01G558400, Horvu_MOREX_7H01G327000

Phosphorus assimilation (36):
Horvu_MOREX_4H01G012200, Horvu_MOREX_4H01G471500, Horvu_MOREX_7H01G735200, Horvu_MOREX_4H01G471900, Horvu_MOREX_6H01G346400, Horvu_MOREX_4H01G471700, Horvu_MOREX_5H01G542200, Horvu_MOREX_5H01G689400, Horvu_MOREX_Un01G078700, Horvu_MOREX_4H01G495300, Horvu_MOREX_7H01G525600, Horvu_MOREX_7H01G619900, Horvu_MOREX_4H01G471800, Horvu_MOREX_2H01G210300, Horvu_MOREX_3H01G031700, Horvu_MOREX_5H01G633100, Horvu_MOREX_6H01G194300, Horvu_MOREX_2H01G127400, Horvu_MOREX_7H01G281300, Horvu_MOREX_5H01G651000, Horvu_MOREX_7H01G275900, Horvu_MOREX_4H01G472000, Horvu_MOREX_1H01G553500, Horvu_MOREX_4H01G387300, Horvu_MOREX_5H01G632200,
Horvu_MOREX_6H01G565400, Horvu_MOREX_5H01G650600, Horvu_MOREX_4H01G217000, Horvu_MOREX_4H01G475600, Horvu_MOREX_2H01G045500, Horvu_MOREX_3H01G426500, Horvu_MOREX_3H01G120800, Horvu_MOREX_6H01G565800, Horvu_MOREX_2H01G624300, Horvu_MOREX_4H01G273700, Horvu_MOREX_5H01G698300

Metal homeostasis (98):
Horvu_MOREX_1H01G333800, Horvu_MOREX_1H01G385700, Horvu_MOREX_1H01G440200, Horvu_MOREX_1H01G456300, Horvu_MOREX_1H01G456400, Horvu_MOREX_1H01G459700, Horvu_MOREX_1H01G466700, Horvu_MOREX_1H01G538000, Horvu_MOREX_2H01G031900, Horvu_MOREX_2H01G084500, Horvu_MOREX_2H01G086300, Horvu_MOREX_2H01G101600, Horvu_MOREX_2H01G189000, Horvu_MOREX_2H01G260800, Horvu_MOREX_2H01G293300, Horvu_MOREX_2H01G411800, Horvu_MOREX_2H01G419100, Horvu_MOREX_2H01G419300, Horvu_MOREX_2H01G441000, Horvu_MOREX_2H01G465600, Horvu_MOREX_2H01G483400, Horvu_MOREX_2H01G547600, Horvu_MOREX_2H01G548100, Horvu_MOREX_2H01G548300, Horvu_MOREX_2H01G548700,
Horvu_MOREX_2H01G566100, Horvu_MOREX_2H01G566200, Horvu_MOREX_2H01G566300, Horvu_MOREX_2H01G574400, Horvu_MOREX_2H01G612500, Horvu_MOREX_2H01G670400, Horvu_MOREX_2H01G709100, Horvu_MOREX_2H01G749900, Horvu_MOREX_3H01G085900, Horvu_MOREX_3H01G209800, Horvu_MOREX_3H01G378000, Horvu_MOREX_3H01G453400, Horvu_MOREX_3H01G542500, Horvu_MOREX_3H01G662200, Horvu_MOREX_3H01G662300, Horvu_MOREX_3H01G662600, Horvu_MOREX_4H01G020400, Horvu_MOREX_4H01G020500, Horvu_MOREX_4H01G059100, Horvu_MOREX_4H01G164700, Horvu_MOREX_4H01G209800, Horvu_MOREX_4H01G291200, Horvu_MOREX_4H01G291300, Horvu_MOREX_4H01G291400, Horvu_MOREX_4H01G291800,
Horvu_MOREX_4H01G292000, Horvu_MOREX_4H01G292200, Horvu_MOREX_4H01G363900, Horvu_MOREX_4H01G369000, Horvu_MOREX_4H01G382300, Horvu_MOREX_4H01G461400, Horvu_MOREX_4H01G461500, Horvu_MOREX_4H01G481000, Horvu_MOREX_4H01G481100, Horvu_MOREX_4H01G481200, Horvu_MOREX_4H01G481300, Horvu_MOREX_4H01G523700, Horvu_MOREX_4H01G544200, Horvu_MOREX_5H01G014200, Horvu_MOREX_5H01G228000, Horvu_MOREX_5H01G261500, Horvu_MOREX_5H01G344800, Horvu_MOREX_5H01G355900, Horvu_MOREX_5H01G635400, Horvu_MOREX_5H01G704400, Horvu_MOREX_6H01G051000, Horvu_MOREX_6H01G051300, Horvu_MOREX_6H01G052700, Horvu_MOREX_6H01G139200, Horvu_MOREX_6H01G213600,
Horvu_MOREX_6H01G235900, Horvu_MOREX_6H01G284800, Horvu_MOREX_6H01G284900, Horvu_MOREX_6H01G350800, Horvu_MOREX_6H01G364400, Horvu_MOREX_6H01G382900, Horvu_MOREX_6H01G572300, Horvu_MOREX_6H01G572400, Horvu_MOREX_6H01G584100, Horvu_MOREX_7H01G180900, Horvu_MOREX_7H01G415900, Horvu_MOREX_7H01G479800, Horvu_MOREX_7H01G481100, Horvu_MOREX_7H01G514100, Horvu_MOREX_7H01G582100, Horvu_MOREX_7H01G582200, Horvu_MOREX_7H01G582500, Horvu_MOREX_7H01G603900, Horvu_MOREX_7H01G704300, Horvu_MOREX_7H01G730500, Horvu_MOREX_7H01G743500, Horvu_MOREX_7H01G743600, Horvu_MOREX_7H01G743700

MapMan bin: Nutrient uptake
Identifier: 25
Child terms with annotated genes: Nutrient uptake > nitrogen assimilation (39); Nutrient uptake > sulfur assimilation (7); Nutrient uptake > phosphorus assimilation (36); Nutrient uptake > metal homeostasis (98)
